Pathway: Terpenoid backbone biosynthesis - Protaetiibacter sp. SSC-01
KEGG pathway proa00900
Organism: Protaetiibacter sp. SSC-01 (Prokaryotes > Bacteria > Actinomycetota > Protaetiibacter)
Derived from the reference map by orthology, which does not show that the pathway is active here.
Only part of this genome's gene assignments is listed here.
Class: Metabolism > Metabolism of terpenoids and polyketides

Terpenoids, also known as isoprenoids, are a large class of natural products consisting of isoprene (C5) units. There are two biosynthetic pathways, the mevalonate pathway and the non-mevalonate pathway or the MEP/DOXP pathway, for the terpenoid building blocks: isopentenyl diphosphate (IPP) and dimethylallyl diphosphate (DMAPP). The action of prenyltransferases then generates higher-order building blocks: geranyl diphosphate (GPP), farsenyl diphosphate (FPP), and geranylgeranyl diphosphate (GGPP), which are the precursors of monoterpenoids (C10), sesquiterpenoids (C15), and diterpenoids (C20), respectively. Condensation of these building blocks gives rise to the precursors of sterols (C30) and carotenoids (C40). The MEP/DOXP pathway is absent in higher animals and fungi, but in green plants the MEP/DOXP and mevalonate pathways co-exist in separate cellular compartments. The MEP/DOXP pathway, operating in the plastids, is responsible for the formation of essential oil monoterpenes and linalyl acetate, some sesquiterpenes, diterpenes, and carotenoids and phytol. The mevalonate pathway, operating in the cytosol, gives rise to triterpenes, sterols, and most sesquiterpenes.

Reactions
  Isopentenyl diphosphate <=> Dimethylallyl diphosphate (R01123, EC 5.3.3.2). Catalysed by isopentenyl-diphosphate Delta-isomerase: idi (H4J02_13545).
  2-C-Methyl-D-erythritol 2,4-cyclodiphosphate => 1-Hydroxy-2-methyl-2-butenyl 4-diphosphate. 2-C-Methyl-D-erythritol 2,4-cyclodiphosphate + 2 Reduced ferredoxin <=> 1-Hydroxy-2-methyl-2-butenyl 4-diphosphate + H2O + 2 Oxidized ferredoxin (R08689, EC 1.17.7.1). Catalysed by (E)-4-hydroxy-3-methylbut-2-enyl-diphosphate synthase: ispG (H4J02_06070).
  2-C-Methyl-D-erythritol 2,4-cyclodiphosphate => 1-Hydroxy-2-methyl-2-butenyl 4-diphosphate. 1-Hydroxy-2-methyl-2-butenyl 4-diphosphate + H2O + Oxidized flavodoxin <=> 2-C-Methyl-D-erythritol 2,4-cyclodiphosphate + Reduced flavodoxin (R10859, EC 1.17.7.3). Catalysed by (E)-4-hydroxy-3-methylbut-2-enyl-diphosphate synthase: ispG.
